Pathway: Biotin metabolism - Rhodopseudomonas sp. BAL398
KEGG pathway rhol00780
Organism: Rhodopseudomonas sp. BAL398 (Prokaryotes > Bacteria > Alphaproteobacteria > Rhodopseudomonas)
The steps and any description are KEGG's general ones. This genome's genes are matched to them by orthology.
Only part of this genome's gene assignments is listed here.
Class: Metabolism > Metabolism of cofactors and vitamins

Pimeloyl-ACP biosynthesis, BioC-BioH pathway, malonyl-ACP => pimeloyl-ACP (module M00572, partly present)
1. Malonyl-[acyl-carrier protein] => Malonyl-[acp] methyl ester. Reaction R09543.
2. Malonyl-[acp] methyl ester => 3-Ketoglutaryl-[acp] methyl ester. Malonyl-[acp] methyl ester + Malonyl-[acyl-carrier protein] <=> 3-Ketoglutaryl-[acp] methyl ester + CO2 + Acyl-carrier protein (R10115, EC 2.3.1.41). Catalysed by 3-oxoacyl-[acyl-carrier-protein] synthase I: fabB (RBJ75_18715).
3. 3-Ketoglutaryl-[acp] methyl ester => 3-Hydroxyglutaryl-[acp] methyl ester. 3-Ketoglutaryl-[acp] methyl ester + NADPH + H+ <=> 3-Hydroxyglutaryl-[acp] methyl ester + NADP+ (R10116, EC 1.1.1.100). Catalysed by 3-oxoacyl-[acyl-carrier protein] reductase: RBJ75_03350, RBJ75_08650, RBJ75_15895, RBJ75_22900.
4. 3-Hydroxyglutaryl-[acp] methyl ester => Enoylglutaryl-[acp] methyl ester. Reaction R10117.
5. Enoylglutaryl-[acp] methyl ester => Glutaryl-[acp] methyl ester. Enoylglutaryl-[acp] methyl ester + NADPH + H+ <=> Glutaryl-[acp] methyl ester + NADP+ (R10118, EC 1.3.1.10). Catalysed by enoyl-[acyl-carrier protein] reductase I: fabI (RBJ75_16755), fabI (RBJ75_18710), fabI (RBJ75_25740), fabI (RBJ75_27260).
6. Glutaryl-[acp] methyl ester => 3-Ketopimeloyl-[acp] methyl ester. Glutaryl-[acp] methyl ester + Malonyl-[acyl-carrier protein] <=> 3-Ketopimeloyl-[acp] methyl ester + CO2 + Acyl-carrier protein (R10119, EC 2.3.1.41). Catalysed by 3-oxoacyl-[acyl-carrier-protein] synthase I: fabB.
7. 3-Ketopimeloyl-[acp] methyl ester => 3-Hydroxypimeloyl-[acp] methyl ester. 3-Ketopimeloyl-[acp] methyl ester + NADPH + H+ <=> 3-Hydroxypimeloyl-[acp] methyl ester + NADP+ (R10120, EC 1.1.1.100). Catalysed by 3-oxoacyl-[acyl-carrier protein] reductase: RBJ75_03350, RBJ75_08650, RBJ75_15895, RBJ75_22900.
8. 3-Hydroxypimeloyl-[acp] methyl ester => Enoylpimeloyl-[acp] methyl ester. Reaction R10121.
9. Enoylpimeloyl-[acp] methyl ester => Pimeloyl-[acyl-carrier protein] methyl ester. Enoylpimeloyl-[acp] methyl ester + NADPH + H+ <=> Pimeloyl-[acyl-carrier protein] methyl ester + NADP+ (R10122, EC 1.3.1.10). Catalysed by enoyl-[acyl-carrier protein] reductase I: fabI.
10. Pimeloyl-[acyl-carrier protein] methyl ester => Pimeloyl-[acyl-carrier protein]. Reaction R09725.

Further reactions
  Dethiobiotin => Biotin. Dethiobiotin + Sulfur donor + 2 S-Adenosyl-L-methionine + 2 e- + 2 H+ <=> Biotin + 2 L-Methionine + 2 5'-Deoxyadenosine (R01078, EC 2.8.1.6). Catalysed by biotin synthase: bioB (RBJ75_09700).
